Pathway: Ubiquinone and other terpenoid-quinone biosynthesis - Bacteroides intestinalis
KEGG pathway bis00130
Organism: Bacteroides intestinalis (Prokaryotes > Bacteria > Bacteroidota > Bacteroides)
Genes are placed on KEGG's reference pathway by orthology. The organism may not use every step.
Class: Metabolism > Metabolism of cofactors and vitamins

Reactions:
Isochorismate => 2-Succinyl-5-enolpyruvyl-6-hydroxy-3-cyclohexene-1-carboxylate. Isochorismate + 2-Oxoglutarate <=> 2-Succinyl-5-enolpyruvyl-6-hydroxy-3-cyclohexene-1-carboxylate + CO2 (R08165, EC 2.2.1.9). Catalysed by 2-succinyl-5-enolpyruvyl-6-hydroxy-3-cyclohexene-1-carboxylate synthase: menD (DXK01_015225).
2-Methoxy-6-all-trans-polyprenyl-1,4-benzoquinol => 5-Methoxy-2-methyl-3-(all-trans-polyprenyl)benzene-1,4-diol. S-Adenosyl-L-methionine + 2-Methoxy-6-all-trans-polyprenyl-1,4-benzoquinol <=> S-Adenosyl-L-homocysteine + 5-Methoxy-2-methyl-3-(all-trans-polyprenyl)benzene-1,4-diol (R09737, EC 2.1.1.201). Catalysed by demethylmenaquinone methyltransferase / 2-methoxy-6-polyprenyl-1,4-benzoquinol methylase: ubiE (DXK01_010155).
1,4-Dihydroxy-2-naphthoate + all-trans-Polyprenyl diphosphate => Demethylmenaquinol. all-trans-Polyprenyl diphosphate + 1,4-Dihydroxy-2-naphthoate <=> Demethylmenaquinol + Diphosphate + CO2 (R10757, EC 2.5.1.74). Catalysed by 1,4-dihydroxy-2-naphthoate polyprenyltransferase: menA (DXK01_021930), DXK01_009935.
Demethylmenaquinol => Menaquinol. Demethylmenaquinol + S-Adenosyl-L-methionine <=> Menaquinol + S-Adenosyl-L-homocysteine (R09736, EC 2.1.1.163). Catalysed by demethylmenaquinone methyltransferase / 2-methoxy-6-polyprenyl-1,4-benzoquinol methylase: ubiE.
2-Polyprenyl-6-methoxy-1,4-benzoquinone + S-Adenosyl-L-methionine <=> 2-Polyprenyl-3-methyl-6-methoxy-1,4-benzoquinone + S-Adenosyl-L-homocysteine (R08774). Catalysed by demethylmenaquinone methyltransferase / 2-methoxy-6-polyprenyl-1,4-benzoquinol methylase: ubiE.
